IMP biosynthesis via salvage pathway in Planococcus donghaensis

Class: Purine metabolism. Proteins placed by automatic annotation (unreviewed entries).

Sub-pathway: IMP from hypoxanthine
Step 1 of 1: hypoxanthine phosphoribosyltransferase (EC 2.4.2.8). Genes: BCM40_15800 (A0A1C7EM51)
  IMP + diphosphate = hypoxanthine + 5-phospho-alpha-D-ribose 1-diphosphate [RHEA:17973]
  GMP + diphosphate = guanine + 5-phospho-alpha-D-ribose 1-diphosphate [RHEA:25424]
